Organism: Lotus japonicus
Source: MapMan bin assignment (PLAZA 5.0)

Subgroup 1 (9):
Lj1g0007070 Lj1g0009135 Lj1g0012358 Lj1g0016444 Lj1g0018954 Lj1g0020695 Lj1g0026717 Lj2g0007675 Lj4g0012567

Subgroup 2 (6):
Lj1g0003433, Lj2g0024646, Lj3g0001699, Lj3g0004718, Lj5g0025579, LjContig00081g0005881

MapMan bin: RNA biosynthesis > transcriptional regulation > NIN-like  transcription factor superfamily
Identifier: 15.5.6
Parent bin: RNA biosynthesis > transcriptional regulation
Child terms with annotated genes: RNA biosynthesis > transcriptional regulation > NIN-like  transcription factor superfamily > transcription factor (RKD) (9); RNA biosynthesis > transcriptional regulation > NIN-like  transcription factor superfamily > transcription factor (NLP) (6)
